Peptidoglycan biosynthesis - Leptotrichia alba
KEGG pathway lala00550
Organism: Leptotrichia alba (Prokaryotes > Bacteria > Fusobacteriota > Leptotrichia)
The steps and any description are KEGG's general ones. This genome's genes are matched to them by orthology.
Only part of this genome's gene assignments is listed here.
Class: Metabolism > Glycan biosynthesis and metabolism

## Reactions
* UDP-N-acetyl-alpha-D-glucosamine => UDP-N-acetyl-3-(1-carboxyvinyl)-D-glucosamine. Phosphoenolpyruvate + UDP-N-acetyl-alpha-D-glucosamine <=> UDP-N-acetyl-3-(1-carboxyvinyl)-D-glucosamine + Orthophosphate (R00660, EC 2.5.1.7). Catalysed by UDP-N-acetylglucosamine 1-carboxyvinyltransferase: murA (AB8B28_02835).
* UDP-N-acetyl-3-(1-carboxyvinyl)-D-glucosamine => UDP-N-acetylmuramate. UDP-N-acetylmuramate + NAD+ <=> UDP-N-acetyl-3-(1-carboxyvinyl)-D-glucosamine + NADH + H+ (R03191, EC 1.3.1.98). Catalysed by UDP-N-acetylmuramate dehydrogenase: murB (AB8B28_00790).
* UDP-N-acetylmuramate => UDP-N-acetylmuramoyl-L-alanine. ATP + UDP-N-acetylmuramate + L-Alanine <=> ADP + Orthophosphate + UDP-N-acetylmuramoyl-L-alanine (R03193, EC 6.3.2.8). Catalysed by UDP-N-acetylmuramate--alanine ligase: murC (AB8B28_00785).
* UDP-N-acetylmuramoyl-L-alanine => UDP-N-acetylmuramoyl-L-alanyl-D-glutamate. ATP + UDP-N-acetylmuramoyl-L-alanine + D-Glutamate <=> ADP + Orthophosphate + UDP-N-acetylmuramoyl-L-alanyl-D-glutamate (R02783, EC 6.3.2.9). Catalysed by UDP-N-acetylmuramoylalanine--D-glutamate ligase: murD (AB8B28_00770).
* UDP-N-acetylmuramoyl-L-alanyl-gamma-D-glutamyl-L-lysine + D-Alanyl-D-alanine => UDPMurNAc(oyl-L-Ala-D-gamma-Glu-L-Lys-D-Ala-D-Ala). ATP + UDP-N-acetylmuramoyl-L-alanyl-gamma-D-glutamyl-L-lysine + D-Alanyl-D-alanine <=> ADP + Orthophosphate + UDPMurNAc(oyl-L-Ala-D-gamma-Glu-L-Lys-D-Ala-D-Ala) (R04573, EC 6.3.2.10). Catalysed by UDP-N-acetylmuramoyl-tripeptide--D-alanyl-D-alanine ligase: murF (AB8B28_00760).
* UDPMurNAc(oyl-L-Ala-D-gamma-Glu-L-Lys-D-Ala-D-Ala) + di-trans,poly-cis-Undecaprenyl phosphate => MurAc(oyl-L-Ala-D-gamma-Glu-L-Lys-D-Ala-D-Ala)-diphospho-undecaprenol. UDPMurNAc(oyl-L-Ala-D-gamma-Glu-L-Lys-D-Ala-D-Ala) + di-trans,poly-cis-Undecaprenyl phosphate <=> UMP + MurAc(oyl-L-Ala-D-gamma-Glu-L-Lys-D-Ala-D-Ala)-diphospho-undecaprenol (R05629, EC 2.7.8.13). Catalysed by phospho-N-acetylmuramoyl-pentapeptide-transferase: mraY (AB8B28_00765).
* MurAc(oyl-L-Ala-D-gamma-Glu-L-Lys-D-Ala-D-Ala)-diphospho-undecaprenol => Undecaprenyl-diphospho-N-acetylmuramoyl-(N-acetylglucosamine)-L-alanyl-gamma-D-glutamyl-L-lysyl-D-alanyl-D-alanine. MurAc(oyl-L-Ala-D-gamma-Glu-L-Lys-D-Ala-D-Ala)-diphospho-undecaprenol + UDP-N-acetyl-alpha-D-glucosamine <=> Undecaprenyl-diphospho-N-acetylmuramoyl-(N-acetylglucosamine)-L-alanyl-gamma-D-glutamyl-L-lysyl-D-alanyl-D-alanine + UDP (R05662, EC 2.4.1.227). Catalysed by UDP-N-acetylglucosamine--N-acetylmuramyl-(pentapeptide) pyrophosphoryl-undecaprenol N-acetylglucosamine transferase: murG (AB8B28_00780).
* UDP-N-acetylmuramoyl-L-alanyl-gamma-D-glutamyl-meso-2,6-diaminopimelate + D-Alanyl-D-alanine => UDP-N-acetylmuramoyl-L-alanyl-D-glutamyl-6-carboxy-L-lysyl-D-alanyl-D-alanine. ATP + UDP-N-acetylmuramoyl-L-alanyl-gamma-D-glutamyl-meso-2,6-diaminopimelate + D-Alanyl-D-alanine <=> ADP + Orthophosphate + UDP-N-acetylmuramoyl-L-alanyl-D-glutamyl-6-carboxy-L-lysyl-D-alanyl-D-alanine (R04617, EC 6.3.2.10). Catalysed by UDP-N-acetylmuramoyl-tripeptide--D-alanyl-D-alanine ligase: murF.
* UDP-N-acetylmuramoyl-L-alanyl-D-glutamyl-6-carboxy-L-lysyl-D-alanyl-D-alanine + di-trans,poly-cis-Undecaprenyl phosphate => Undecaprenyl-diphospho-N-acetylmuramoyl-L-alanyl-D-glutamyl-meso-2,6-diaminopimeloyl-D-alanyl-D-alanine. UDP-N-acetylmuramoyl-L-alanyl-D-glutamyl-6-carboxy-L-lysyl-D-alanyl-D-alanine + di-trans,poly-cis-Undecaprenyl phosphate <=> UMP + Undecaprenyl-diphospho-N-acetylmuramoyl-L-alanyl-D-glutamyl-meso-2,6-diaminopimeloyl-D-alanyl-D-alanine (R05630, EC 2.7.8.13). Catalysed by phospho-N-acetylmuramoyl-pentapeptide-transferase: mraY.
* Undecaprenyl-diphospho-N-acetylmuramoyl-L-alanyl-D-glutamyl-meso-2,6-diaminopimeloyl-D-alanyl-D-alanine => Undecaprenyl-diphospho-N-acetylmuramoyl-(N-acetylglucosamine)-L-alanyl-D-glutamyl-meso-2,6-diaminopimeloyl-D-alanyl-D-alanine. Undecaprenyl-diphospho-N-acetylmuramoyl-L-alanyl-D-glutamyl-meso-2,6-diaminopimeloyl-D-alanyl-D-alanine + UDP-N-acetyl-alpha-D-glucosamine <=> Undecaprenyl-diphospho-N-acetylmuramoyl-(N-acetylglucosamine)-L-alanyl-D-glutamyl-meso-2,6-diaminopimeloyl-D-alanyl-D-alanine + UDP (R05032, EC 2.4.1.227). Catalysed by UDP-N-acetylglucosamine--N-acetylmuramyl-(pentapeptide) pyrophosphoryl-undecaprenol N-acetylglucosamine transferase: murG.
* UDP-N-acetyl-3-(1-carboxyvinyl)-D-glucosamine => UDP-N-acetylmuramate. UDP-N-acetylmuramate + NADP+ <=> UDP-N-acetyl-3-(1-carboxyvinyl)-D-glucosamine + NADPH + H+ (R03192, EC 1.3.1.98). Catalysed by UDP-N-acetylmuramate dehydrogenase: murB.
* trans,trans-Farnesyl diphosphate => di-trans,poly-cis-Undecaprenyl diphosphate. trans,trans-Farnesyl diphosphate + 8 Isopentenyl diphosphate <=> di-trans,poly-cis-Undecaprenyl diphosphate + 8 Diphosphate (R06447, EC 2.5.1.31). Catalysed by undecaprenyl diphosphate synthase: uppS (AB8B28_11605).

## Other genes on the map
* AB8B28_00775: FtsW/RodA/SpoVE family cell cycle protein [K03588; EC 2.4.99.28]
* mrdA (AB8B28_01385): penicillin-binding protein 2 [K05515; EC 3.4.16.4]
* rodA (AB8B28_02720): peptidoglycan glycosyltransferase [K05837; EC 2.4.99.28]
